Carubv10005314m.g targets
Capsella rubella, PlantRegMap

Method: promoter scan with the factor's binding motif, no further support

Genes with the motif in their promoter (1345):
Carubv10000002m.g Carubv10000116m.g Carubv10000122m.g Carubv10000143m.g Carubv10000168m.g Carubv10000197m.g Carubv10000215m.g Carubv10000237m.g Carubv10000269m.g Carubv10000294m.g Carubv10000311m.g Carubv10000329m.g Carubv10000401m.g Carubv10000409m.g Carubv10000468m.g Carubv10000479m.g Carubv10000488m.g Carubv10000508m.g Carubv10000556m.g Carubv10000573m.g Carubv10000580m.g Carubv10000586m.g Carubv10000628m.g Carubv10000647m.g Carubv10000693m.g
Carubv10000713m.g Carubv10000715m.g Carubv10000720m.g Carubv10000748m.g Carubv10000754m.g Carubv10000791m.g Carubv10000851m.g Carubv10000860m.g Carubv10000869m.g Carubv10000883m.g Carubv10000893m.g Carubv10000951m.g Carubv10000996m.g Carubv10001001m.g Carubv10001002m.g Carubv10001052m.g Carubv10001076m.g Carubv10001131m.g Carubv10001149m.g Carubv10001155m.g Carubv10001168m.g Carubv10001230m.g Carubv10001255m.g Carubv10001335m.g Carubv10001403m.g
Carubv10001419m.g Carubv10001425m.g Carubv10001432m.g Carubv10001476m.g Carubv10001615m.g Carubv10001641m.g Carubv10001644m.g Carubv10001655m.g Carubv10001657m.g Carubv10001665m.g Carubv10001676m.g Carubv10001705m.g Carubv10001721m.g Carubv10001731m.g Carubv10001749m.g Carubv10001822m.g Carubv10001823m.g Carubv10001838m.g Carubv10001856m.g Carubv10001865m.g Carubv10001893m.g Carubv10001894m.g Carubv10001902m.g Carubv10002051m.g Carubv10002064m.g
Carubv10002072m.g Carubv10002075m.g Carubv10002081m.g Carubv10002084m.g Carubv10002098m.g Carubv10002203m.g Carubv10002204m.g Carubv10002213m.g Carubv10002214m.g Carubv10002247m.g Carubv10002279m.g Carubv10002286m.g Carubv10002297m.g Carubv10002312m.g Carubv10002363m.g Carubv10002403m.g Carubv10002408m.g Carubv10002414m.g Carubv10002433m.g Carubv10002434m.g Carubv10002453m.g Carubv10002472m.g Carubv10002482m.g Carubv10002484m.g Carubv10002486m.g
Carubv10002517m.g Carubv10002518m.g Carubv10002542m.g Carubv10002543m.g Carubv10002551m.g Carubv10002557m.g Carubv10002563m.g Carubv10002564m.g Carubv10002588m.g Carubv10002589m.g Carubv10002598m.g Carubv10002605m.g Carubv10002618m.g Carubv10002632m.g Carubv10002745m.g Carubv10002764m.g Carubv10002775m.g Carubv10002815m.g Carubv10002816m.g Carubv10002898m.g Carubv10002917m.g Carubv10002930m.g Carubv10002940m.g Carubv10002941m.g Carubv10002944m.g
Carubv10002982m.g Carubv10002985m.g Carubv10003000m.g Carubv10003001m.g Carubv10003023m.g Carubv10003064m.g Carubv10003076m.g Carubv10003078m.g Carubv10003082m.g Carubv10003133m.g Carubv10003153m.g Carubv10003199m.g Carubv10003205m.g Carubv10003219m.g Carubv10003234m.g Carubv10003259m.g Carubv10003270m.g Carubv10003279m.g Carubv10003280m.g Carubv10003301m.g Carubv10003311m.g Carubv10003324m.g Carubv10003326m.g Carubv10003332m.g Carubv10003335m.g
Carubv10003353m.g Carubv10003384m.g Carubv10003386m.g Carubv10003392m.g Carubv10003422m.g Carubv10003433m.g Carubv10003437m.g Carubv10003475m.g Carubv10003479m.g Carubv10003496m.g Carubv10003507m.g Carubv10003519m.g Carubv10003520m.g Carubv10003535m.g Carubv10003537m.g Carubv10003542m.g Carubv10003549m.g Carubv10003566m.g Carubv10003584m.g Carubv10003587m.g Carubv10003596m.g Carubv10003614m.g Carubv10003650m.g Carubv10003652m.g Carubv10003668m.g
Carubv10003670m.g Carubv10003674m.g Carubv10003675m.g Carubv10003699m.g Carubv10003704m.g Carubv10003725m.g Carubv10003768m.g Carubv10003791m.g Carubv10003795m.g Carubv10003803m.g Carubv10003813m.g Carubv10003827m.g Carubv10003828m.g Carubv10003864m.g Carubv10003887m.g Carubv10003918m.g Carubv10003942m.g Carubv10003944m.g Carubv10003945m.g Carubv10004017m.g Carubv10004023m.g Carubv10004025m.g Carubv10004035m.g Carubv10004146m.g Carubv10004260m.g
Carubv10004284m.g Carubv10004293m.g Carubv10004327m.g Carubv10004329m.g Carubv10004336m.g Carubv10004360m.g Carubv10004375m.g Carubv10004433m.g Carubv10004464m.g Carubv10004479m.g Carubv10004480m.g Carubv10004482m.g Carubv10004491m.g Carubv10004492m.g Carubv10004509m.g Carubv10004580m.g Carubv10004613m.g Carubv10004649m.g Carubv10004661m.g Carubv10004663m.g Carubv10004705m.g Carubv10004780m.g Carubv10004829m.g Carubv10004987m.g Carubv10005035m.g
Carubv10005074m.g Carubv10005097m.g Carubv10005125m.g Carubv10005132m.g Carubv10005145m.g Carubv10005153m.g Carubv10005188m.g Carubv10005191m.g Carubv10005242m.g Carubv10005244m.g Carubv10005295m.g Carubv10005332m.g Carubv10005471m.g Carubv10005515m.g Carubv10005546m.g Carubv10005549m.g Carubv10005584m.g Carubv10005606m.g Carubv10005619m.g Carubv10005652m.g Carubv10005672m.g Carubv10005703m.g Carubv10005714m.g Carubv10005725m.g Carubv10005744m.g
Carubv10005759m.g Carubv10005768m.g Carubv10005772m.g Carubv10005778m.g Carubv10005788m.g Carubv10005799m.g Carubv10005808m.g Carubv10005844m.g Carubv10005875m.g Carubv10005937m.g Carubv10005945m.g Carubv10005949m.g Carubv10006012m.g Carubv10006019m.g Carubv10006030m.g Carubv10006031m.g Carubv10006195m.g Carubv10006224m.g Carubv10006257m.g Carubv10006302m.g Carubv10006304m.g Carubv10006318m.g Carubv10006342m.g Carubv10006371m.g Carubv10006396m.g
Carubv10006410m.g Carubv10006426m.g Carubv10006433m.g Carubv10006481m.g Carubv10006506m.g Carubv10006523m.g Carubv10006566m.g Carubv10006601m.g Carubv10006615m.g Carubv10006629m.g Carubv10006691m.g Carubv10006698m.g Carubv10006700m.g Carubv10006725m.g Carubv10006729m.g Carubv10006731m.g Carubv10006735m.g Carubv10006790m.g Carubv10006802m.g Carubv10006809m.g Carubv10006810m.g Carubv10006816m.g Carubv10006819m.g Carubv10006830m.g Carubv10006832m.g
Carubv10006860m.g Carubv10006862m.g Carubv10006886m.g Carubv10006902m.g Carubv10006913m.g Carubv10006937m.g Carubv10006961m.g Carubv10006965m.g Carubv10006967m.g Carubv10006984m.g Carubv10007000m.g Carubv10007015m.g Carubv10007019m.g Carubv10007028m.g Carubv10007033m.g Carubv10007039m.g Carubv10007048m.g Carubv10007062m.g Carubv10007064m.g Carubv10007078m.g Carubv10007082m.g Carubv10007086m.g Carubv10007098m.g Carubv10007176m.g Carubv10007177m.g
Carubv10007183m.g Carubv10007184m.g Carubv10007188m.g Carubv10007198m.g Carubv10007239m.g Carubv10007241m.g Carubv10007242m.g Carubv10007245m.g Carubv10007261m.g Carubv10007296m.g Carubv10007297m.g Carubv10007321m.g Carubv10007334m.g Carubv10007351m.g Carubv10007354m.g Carubv10007362m.g Carubv10007372m.g Carubv10007408m.g Carubv10007446m.g Carubv10007450m.g Carubv10007478m.g Carubv10007496m.g Carubv10007501m.g Carubv10007530m.g Carubv10007540m.g
Carubv10007561m.g Carubv10007586m.g Carubv10007588m.g Carubv10007592m.g Carubv10007601m.g Carubv10007603m.g Carubv10007622m.g Carubv10007635m.g Carubv10007654m.g Carubv10007656m.g Carubv10007670m.g Carubv10007678m.g Carubv10007682m.g Carubv10007706m.g Carubv10007727m.g Carubv10007755m.g Carubv10007782m.g Carubv10007784m.g Carubv10007835m.g Carubv10007838m.g Carubv10007850m.g Carubv10007855m.g Carubv10007857m.g Carubv10007871m.g Carubv10007872m.g
Carubv10007876m.g Carubv10007907m.g Carubv10007913m.g Carubv10007921m.g Carubv10007938m.g Carubv10007958m.g Carubv10007961m.g Carubv10007963m.g Carubv10007973m.g Carubv10007980m.g Carubv10008007m.g Carubv10008071m.g Carubv10008099m.g Carubv10008122m.g Carubv10008126m.g Carubv10008127m.g Carubv10008192m.g Carubv10008195m.g Carubv10008200m.g Carubv10008236m.g Carubv10008238m.g Carubv10008255m.g Carubv10008264m.g Carubv10008303m.g Carubv10008321m.g
Carubv10008334m.g Carubv10008337m.g Carubv10008360m.g Carubv10008553m.g Carubv10008575m.g Carubv10008608m.g Carubv10008618m.g Carubv10008673m.g Carubv10008713m.g Carubv10008729m.g Carubv10008730m.g Carubv10008738m.g Carubv10008744m.g Carubv10008775m.g Carubv10008803m.g Carubv10008815m.g Carubv10008854m.g Carubv10008889m.g Carubv10008914m.g Carubv10008939m.g Carubv10008986m.g Carubv10009015m.g Carubv10009047m.g Carubv10009061m.g Carubv10009062m.g
Carubv10009063m.g Carubv10009124m.g Carubv10009157m.g Carubv10009192m.g Carubv10009215m.g Carubv10009313m.g Carubv10009317m.g Carubv10009323m.g Carubv10009341m.g Carubv10009357m.g Carubv10009373m.g Carubv10009385m.g Carubv10009421m.g Carubv10009430m.g Carubv10009435m.g Carubv10009438m.g Carubv10009443m.g Carubv10009453m.g Carubv10009467m.g Carubv10009490m.g Carubv10009522m.g Carubv10009591m.g Carubv10009619m.g Carubv10009626m.g Carubv10009634m.g
Carubv10009644m.g Carubv10009654m.g Carubv10009675m.g Carubv10009724m.g Carubv10009736m.g Carubv10009748m.g Carubv10009753m.g Carubv10009754m.g Carubv10009793m.g Carubv10009816m.g Carubv10009851m.g Carubv10009857m.g Carubv10009890m.g Carubv10009900m.g Carubv10009920m.g Carubv10009930m.g Carubv10009940m.g Carubv10010028m.g Carubv10010100m.g Carubv10010114m.g Carubv10010126m.g Carubv10010155m.g Carubv10010157m.g Carubv10010175m.g Carubv10010216m.g
Carubv10010355m.g Carubv10010362m.g Carubv10010377m.g Carubv10010408m.g Carubv10010418m.g Carubv10010431m.g Carubv10010465m.g Carubv10010493m.g Carubv10010507m.g Carubv10010582m.g Carubv10010584m.g Carubv10010586m.g Carubv10010592m.g Carubv10010619m.g Carubv10010626m.g Carubv10010657m.g Carubv10010685m.g Carubv10010703m.g Carubv10010738m.g Carubv10010854m.g Carubv10010859m.g Carubv10010881m.g Carubv10010915m.g Carubv10010941m.g Carubv10010970m.g
Carubv10010978m.g Carubv10010989m.g Carubv10010997m.g Carubv10010998m.g Carubv10011002m.g Carubv10011032m.g Carubv10011082m.g Carubv10011091m.g Carubv10011100m.g Carubv10011161m.g Carubv10011180m.g Carubv10011224m.g Carubv10011261m.g Carubv10011267m.g Carubv10011273m.g Carubv10011283m.g Carubv10011285m.g Carubv10011301m.g Carubv10011318m.g Carubv10011333m.g Carubv10011380m.g Carubv10011397m.g Carubv10011400m.g Carubv10011461m.g Carubv10011464m.g
Carubv10011519m.g Carubv10011535m.g Carubv10011538m.g Carubv10011544m.g Carubv10011546m.g Carubv10011563m.g Carubv10011579m.g Carubv10011598m.g Carubv10011616m.g Carubv10011629m.g Carubv10011676m.g Carubv10011709m.g Carubv10011733m.g Carubv10011743m.g Carubv10011779m.g Carubv10011797m.g Carubv10011815m.g Carubv10011825m.g Carubv10011828m.g Carubv10011847m.g Carubv10011854m.g Carubv10011865m.g Carubv10011871m.g Carubv10011890m.g Carubv10011912m.g
Carubv10011913m.g Carubv10011929m.g Carubv10011950m.g Carubv10011955m.g Carubv10011956m.g Carubv10011957m.g Carubv10011987m.g Carubv10011999m.g Carubv10012007m.g Carubv10012011m.g Carubv10012014m.g Carubv10012015m.g Carubv10012023m.g Carubv10012073m.g Carubv10012082m.g Carubv10012099m.g Carubv10012119m.g Carubv10012133m.g Carubv10012159m.g Carubv10012166m.g Carubv10012169m.g Carubv10012217m.g Carubv10012234m.g Carubv10012258m.g Carubv10012284m.g
Carubv10012285m.g Carubv10012302m.g Carubv10012351m.g Carubv10012355m.g Carubv10012365m.g Carubv10012370m.g Carubv10012375m.g Carubv10012383m.g Carubv10012385m.g Carubv10012420m.g Carubv10012421m.g Carubv10012454m.g Carubv10012497m.g Carubv10012500m.g Carubv10012511m.g Carubv10012544m.g Carubv10012555m.g Carubv10012624m.g Carubv10012629m.g Carubv10012644m.g Carubv10012692m.g Carubv10012693m.g Carubv10012707m.g Carubv10012708m.g Carubv10012715m.g
Carubv10012716m.g Carubv10012725m.g Carubv10012726m.g Carubv10012727m.g Carubv10012731m.g Carubv10012750m.g Carubv10012778m.g Carubv10012779m.g Carubv10012789m.g Carubv10012804m.g Carubv10012865m.g Carubv10012879m.g Carubv10012884m.g Carubv10012918m.g Carubv10012989m.g Carubv10013000m.g Carubv10013038m.g Carubv10013099m.g Carubv10013114m.g Carubv10013149m.g Carubv10013152m.g Carubv10013190m.g Carubv10013203m.g Carubv10013222m.g Carubv10013258m.g
Carubv10013264m.g Carubv10013272m.g Carubv10013344m.g Carubv10013351m.g Carubv10013471m.g Carubv10013499m.g Carubv10013521m.g Carubv10013524m.g Carubv10013545m.g Carubv10013578m.g Carubv10013598m.g Carubv10013600m.g Carubv10013617m.g Carubv10013666m.g Carubv10013687m.g Carubv10013702m.g Carubv10013717m.g Carubv10013732m.g Carubv10013778m.g Carubv10013805m.g Carubv10013806m.g Carubv10013823m.g Carubv10013840m.g Carubv10013865m.g Carubv10013867m.g
Carubv10013878m.g Carubv10013959m.g Carubv10013964m.g Carubv10013977m.g Carubv10014046m.g Carubv10014065m.g Carubv10014107m.g Carubv10014142m.g Carubv10014186m.g Carubv10014198m.g Carubv10014203m.g Carubv10014214m.g Carubv10014225m.g Carubv10014235m.g Carubv10014243m.g Carubv10014257m.g Carubv10014328m.g Carubv10014378m.g Carubv10014405m.g Carubv10014429m.g Carubv10014445m.g Carubv10014463m.g Carubv10014490m.g Carubv10014510m.g Carubv10014523m.g
Carubv10014551m.g Carubv10014561m.g Carubv10014583m.g Carubv10014609m.g Carubv10014635m.g Carubv10014647m.g Carubv10014648m.g Carubv10014649m.g Carubv10014656m.g Carubv10014670m.g Carubv10014671m.g Carubv10014675m.g Carubv10014679m.g Carubv10014688m.g Carubv10014702m.g Carubv10014741m.g Carubv10014756m.g Carubv10014768m.g Carubv10014912m.g Carubv10014966m.g Carubv10015003m.g Carubv10015035m.g Carubv10015039m.g Carubv10015068m.g Carubv10015069m.g
Carubv10015092m.g Carubv10015120m.g Carubv10015187m.g Carubv10015212m.g Carubv10015225m.g Carubv10015293m.g Carubv10015331m.g Carubv10015334m.g Carubv10015346m.g Carubv10015350m.g Carubv10015375m.g Carubv10015396m.g Carubv10015403m.g Carubv10015420m.g Carubv10015430m.g Carubv10015436m.g Carubv10015438m.g Carubv10015448m.g Carubv10015473m.g Carubv10015501m.g Carubv10015561m.g Carubv10015564m.g Carubv10015570m.g Carubv10015592m.g Carubv10015604m.g
Carubv10015627m.g Carubv10015628m.g Carubv10015630m.g Carubv10015656m.g Carubv10015669m.g Carubv10015672m.g Carubv10015676m.g Carubv10015688m.g Carubv10015691m.g Carubv10015696m.g Carubv10015711m.g Carubv10015713m.g Carubv10015716m.g Carubv10015718m.g Carubv10015735m.g Carubv10015737m.g Carubv10015744m.g Carubv10015752m.g Carubv10015757m.g Carubv10015758m.g Carubv10015770m.g Carubv10015804m.g Carubv10015819m.g Carubv10015822m.g Carubv10015825m.g
Carubv10015830m.g Carubv10015851m.g Carubv10015852m.g Carubv10015865m.g Carubv10015872m.g Carubv10015937m.g Carubv10015957m.g Carubv10015976m.g Carubv10015991m.g Carubv10016003m.g Carubv10016113m.g Carubv10016148m.g Carubv10016163m.g Carubv10016200m.g Carubv10016214m.g Carubv10016231m.g Carubv10016242m.g Carubv10016276m.g Carubv10016304m.g Carubv10016310m.g Carubv10016315m.g Carubv10016325m.g Carubv10016344m.g Carubv10016357m.g Carubv10016376m.g
Carubv10016396m.g Carubv10016422m.g Carubv10016429m.g Carubv10016430m.g Carubv10016466m.g Carubv10016517m.g Carubv10016558m.g Carubv10016591m.g Carubv10016620m.g Carubv10016687m.g Carubv10016707m.g Carubv10016747m.g Carubv10016750m.g Carubv10016771m.g Carubv10016819m.g Carubv10016837m.g Carubv10016855m.g Carubv10016984m.g Carubv10017008m.g Carubv10017065m.g Carubv10017083m.g Carubv10017183m.g Carubv10017219m.g Carubv10017226m.g Carubv10017332m.g
Carubv10017364m.g Carubv10017372m.g Carubv10017378m.g Carubv10017391m.g Carubv10017408m.g Carubv10017448m.g Carubv10017457m.g Carubv10017463m.g Carubv10017535m.g Carubv10017549m.g Carubv10017567m.g Carubv10017586m.g Carubv10017704m.g Carubv10017705m.g Carubv10017716m.g Carubv10017717m.g Carubv10017729m.g Carubv10017753m.g Carubv10017769m.g Carubv10017850m.g Carubv10017903m.g Carubv10017938m.g Carubv10017945m.g Carubv10017976m.g Carubv10018008m.g
Carubv10018020m.g Carubv10018022m.g Carubv10018030m.g Carubv10018031m.g Carubv10018087m.g Carubv10018094m.g Carubv10018123m.g Carubv10018144m.g Carubv10018180m.g Carubv10018195m.g Carubv10018237m.g Carubv10018296m.g Carubv10018303m.g Carubv10018315m.g Carubv10018317m.g Carubv10018320m.g Carubv10018344m.g Carubv10018362m.g Carubv10018385m.g Carubv10018388m.g Carubv10018401m.g Carubv10018407m.g Carubv10018425m.g Carubv10018438m.g Carubv10018443m.g
Carubv10018457m.g Carubv10018477m.g Carubv10018503m.g Carubv10018526m.g Carubv10018551m.g Carubv10018555m.g Carubv10018561m.g Carubv10018566m.g Carubv10018612m.g Carubv10018654m.g Carubv10018656m.g Carubv10018658m.g Carubv10018671m.g Carubv10018673m.g Carubv10018681m.g Carubv10018688m.g Carubv10018693m.g Carubv10018702m.g Carubv10018737m.g Carubv10018751m.g Carubv10018761m.g Carubv10018774m.g Carubv10018806m.g Carubv10018820m.g Carubv10018839m.g
Carubv10018874m.g Carubv10018883m.g Carubv10018890m.g Carubv10018904m.g Carubv10018925m.g Carubv10018928m.g Carubv10018956m.g Carubv10018988m.g Carubv10018993m.g Carubv10019005m.g Carubv10019011m.g Carubv10019046m.g Carubv10019053m.g Carubv10019063m.g Carubv10019079m.g Carubv10019093m.g Carubv10019110m.g Carubv10019139m.g Carubv10019169m.g Carubv10019187m.g Carubv10019193m.g Carubv10019228m.g Carubv10019246m.g Carubv10019270m.g Carubv10019286m.g
Carubv10019356m.g Carubv10019360m.g Carubv10019368m.g Carubv10019377m.g Carubv10019405m.g Carubv10019419m.g Carubv10019452m.g Carubv10019455m.g Carubv10019459m.g Carubv10019465m.g Carubv10019529m.g Carubv10019544m.g Carubv10019546m.g Carubv10019547m.g Carubv10019553m.g Carubv10019567m.g Carubv10019589m.g Carubv10019597m.g Carubv10019647m.g Carubv10019690m.g Carubv10019696m.g Carubv10019705m.g Carubv10019796m.g Carubv10019825m.g Carubv10019828m.g
Carubv10019861m.g Carubv10019890m.g Carubv10019902m.g Carubv10019968m.g Carubv10019970m.g Carubv10019983m.g Carubv10020081m.g Carubv10020105m.g Carubv10020110m.g Carubv10020111m.g Carubv10020132m.g Carubv10020185m.g Carubv10020197m.g Carubv10020209m.g Carubv10020220m.g Carubv10020252m.g Carubv10020292m.g Carubv10020319m.g Carubv10020374m.g Carubv10020375m.g Carubv10020378m.g Carubv10020383m.g Carubv10020415m.g Carubv10020430m.g Carubv10020443m.g
Carubv10020461m.g Carubv10020469m.g Carubv10020477m.g Carubv10020490m.g Carubv10020507m.g Carubv10020547m.g Carubv10020569m.g Carubv10020593m.g Carubv10020608m.g Carubv10020653m.g Carubv10020665m.g Carubv10020683m.g Carubv10020707m.g Carubv10020709m.g Carubv10020756m.g Carubv10020810m.g Carubv10020871m.g Carubv10020973m.g Carubv10020996m.g Carubv10021033m.g Carubv10021128m.g Carubv10021156m.g Carubv10021169m.g Carubv10021190m.g Carubv10021208m.g
Carubv10021236m.g Carubv10021245m.g Carubv10021249m.g Carubv10021263m.g Carubv10021270m.g Carubv10021297m.g Carubv10021298m.g Carubv10021302m.g Carubv10021355m.g Carubv10021365m.g Carubv10021367m.g Carubv10021386m.g Carubv10021387m.g Carubv10021399m.g Carubv10021402m.g Carubv10021404m.g Carubv10021414m.g Carubv10021420m.g Carubv10021438m.g Carubv10021466m.g Carubv10021467m.g Carubv10021495m.g Carubv10021515m.g Carubv10021546m.g Carubv10021568m.g
Carubv10021590m.g Carubv10021608m.g Carubv10021614m.g Carubv10021640m.g Carubv10021680m.g Carubv10021683m.g Carubv10021686m.g Carubv10021711m.g Carubv10021714m.g Carubv10021735m.g Carubv10021764m.g Carubv10021782m.g Carubv10021798m.g Carubv10021804m.g Carubv10021824m.g Carubv10021851m.g Carubv10021852m.g Carubv10021873m.g Carubv10021908m.g Carubv10021944m.g Carubv10021950m.g Carubv10021970m.g Carubv10021990m.g Carubv10021994m.g Carubv10022007m.g
Carubv10022008m.g Carubv10022029m.g Carubv10022046m.g Carubv10022077m.g Carubv10022088m.g Carubv10022142m.g Carubv10022147m.g Carubv10022155m.g Carubv10022156m.g Carubv10022171m.g Carubv10022172m.g Carubv10022177m.g Carubv10022194m.g Carubv10022195m.g Carubv10022224m.g Carubv10022227m.g Carubv10022247m.g Carubv10022250m.g Carubv10022267m.g Carubv10022273m.g Carubv10022291m.g Carubv10022295m.g Carubv10022317m.g Carubv10022326m.g Carubv10022334m.g
Carubv10022343m.g Carubv10022345m.g Carubv10022360m.g Carubv10022371m.g Carubv10022407m.g Carubv10022427m.g Carubv10022466m.g Carubv10022467m.g Carubv10022469m.g Carubv10022530m.g Carubv10022533m.g Carubv10022536m.g Carubv10022537m.g Carubv10022554m.g Carubv10022571m.g Carubv10022647m.g Carubv10022673m.g Carubv10022682m.g Carubv10022706m.g Carubv10022748m.g Carubv10022810m.g Carubv10022816m.g Carubv10022819m.g Carubv10022838m.g Carubv10022933m.g
Carubv10022995m.g Carubv10023005m.g Carubv10023037m.g Carubv10023069m.g Carubv10023093m.g Carubv10023113m.g Carubv10023123m.g Carubv10023129m.g Carubv10023142m.g Carubv10023169m.g Carubv10023192m.g Carubv10023217m.g Carubv10023230m.g Carubv10023342m.g Carubv10023406m.g Carubv10023428m.g Carubv10023451m.g Carubv10023462m.g Carubv10023511m.g Carubv10023566m.g Carubv10023568m.g Carubv10023591m.g Carubv10023650m.g Carubv10023679m.g Carubv10023691m.g
Carubv10023695m.g Carubv10023698m.g Carubv10023713m.g Carubv10023785m.g Carubv10023819m.g Carubv10023837m.g Carubv10023870m.g Carubv10023871m.g Carubv10023925m.g Carubv10023969m.g Carubv10023970m.g Carubv10023982m.g Carubv10024042m.g Carubv10024067m.g Carubv10024100m.g Carubv10024178m.g Carubv10024222m.g Carubv10024236m.g Carubv10024328m.g Carubv10024352m.g Carubv10024353m.g Carubv10024376m.g Carubv10024378m.g Carubv10024413m.g Carubv10024445m.g
Carubv10024473m.g Carubv10024487m.g Carubv10024499m.g Carubv10024530m.g Carubv10024531m.g Carubv10024536m.g Carubv10024538m.g Carubv10024551m.g Carubv10024569m.g Carubv10024579m.g Carubv10024581m.g Carubv10024603m.g Carubv10024606m.g Carubv10024632m.g Carubv10024635m.g Carubv10024644m.g Carubv10024678m.g Carubv10024683m.g Carubv10024693m.g Carubv10024704m.g Carubv10024721m.g Carubv10024726m.g Carubv10024746m.g Carubv10024769m.g Carubv10024780m.g
Carubv10024798m.g Carubv10024822m.g Carubv10024826m.g Carubv10024861m.g Carubv10024904m.g Carubv10024912m.g Carubv10024924m.g Carubv10024957m.g Carubv10024962m.g Carubv10024983m.g Carubv10024997m.g Carubv10025065m.g Carubv10025086m.g Carubv10025100m.g Carubv10025110m.g Carubv10025113m.g Carubv10025135m.g Carubv10025136m.g Carubv10025143m.g Carubv10025158m.g Carubv10025190m.g Carubv10025196m.g Carubv10025204m.g Carubv10025218m.g Carubv10025227m.g
Carubv10025254m.g Carubv10025255m.g Carubv10025272m.g Carubv10025297m.g Carubv10025302m.g Carubv10025309m.g Carubv10025324m.g Carubv10025338m.g Carubv10025340m.g Carubv10025367m.g Carubv10025381m.g Carubv10025384m.g Carubv10025393m.g Carubv10025398m.g Carubv10025400m.g Carubv10025411m.g Carubv10025418m.g Carubv10025435m.g Carubv10025462m.g Carubv10025467m.g Carubv10025477m.g Carubv10025490m.g Carubv10025496m.g Carubv10025499m.g Carubv10025554m.g
Carubv10025593m.g Carubv10025596m.g Carubv10025626m.g Carubv10025632m.g Carubv10025669m.g Carubv10025701m.g Carubv10025703m.g Carubv10025749m.g Carubv10025756m.g Carubv10025757m.g Carubv10025760m.g Carubv10025834m.g Carubv10025836m.g Carubv10025873m.g Carubv10025891m.g Carubv10025920m.g Carubv10025969m.g Carubv10025979m.g Carubv10025981m.g Carubv10026034m.g Carubv10026071m.g Carubv10026133m.g Carubv10026137m.g Carubv10026159m.g Carubv10026169m.g
Carubv10026172m.g Carubv10026209m.g Carubv10026220m.g Carubv10026242m.g Carubv10026297m.g Carubv10026312m.g Carubv10026376m.g Carubv10026392m.g Carubv10026432m.g Carubv10026481m.g Carubv10026572m.g Carubv10026590m.g Carubv10026604m.g Carubv10026613m.g Carubv10026661m.g Carubv10026692m.g Carubv10026739m.g Carubv10026785m.g Carubv10026808m.g Carubv10026815m.g Carubv10026853m.g Carubv10026879m.g Carubv10026887m.g Carubv10026913m.g Carubv10026928m.g
Carubv10026962m.g Carubv10026965m.g Carubv10027031m.g Carubv10027047m.g Carubv10027055m.g Carubv10027066m.g Carubv10027072m.g Carubv10027136m.g Carubv10027145m.g Carubv10027214m.g Carubv10027278m.g Carubv10027310m.g Carubv10027312m.g Carubv10027314m.g Carubv10027360m.g Carubv10027364m.g Carubv10027374m.g Carubv10027378m.g Carubv10027385m.g Carubv10027386m.g Carubv10027417m.g Carubv10027423m.g Carubv10027459m.g Carubv10027461m.g Carubv10027469m.g
Carubv10027475m.g Carubv10027492m.g Carubv10027509m.g Carubv10027510m.g Carubv10027533m.g Carubv10027536m.g Carubv10027552m.g Carubv10027553m.g Carubv10027585m.g Carubv10027587m.g Carubv10027590m.g Carubv10027599m.g Carubv10027627m.g Carubv10027636m.g Carubv10027653m.g Carubv10027742m.g Carubv10027772m.g Carubv10027774m.g Carubv10027798m.g Carubv10027813m.g Carubv10027821m.g Carubv10027829m.g Carubv10027856m.g Carubv10027877m.g Carubv10027879m.g
Carubv10027900m.g Carubv10027954m.g Carubv10027980m.g Carubv10027985m.g Carubv10027997m.g Carubv10028034m.g Carubv10028050m.g Carubv10028053m.g Carubv10028054m.g Carubv10028055m.g Carubv10028061m.g Carubv10028089m.g Carubv10028132m.g Carubv10028186m.g Carubv10028227m.g Carubv10028229m.g Carubv10028236m.g Carubv10028252m.g Carubv10028253m.g Carubv10028280m.g Carubv10028285m.g Carubv10028303m.g Carubv10028307m.g Carubv10028314m.g Carubv10028320m.g
Carubv10028340m.g Carubv10028341m.g Carubv10028351m.g Carubv10028384m.g Carubv10028391m.g Carubv10028392m.g Carubv10028420m.g Carubv10028423m.g Carubv10028438m.g Carubv10028441m.g Carubv10028453m.g Carubv10028462m.g Carubv10028471m.g Carubv10028513m.g Carubv10028535m.g Carubv10028594m.g Carubv10028604m.g Carubv10028664m.g Carubv10028667m.g Carubv10028689m.g
